4-aminobutanoate degradation in Tenebrio molitor

Class: Amino-acid degradation. Proteins placed by automatic annotation (unreviewed entries).

Other members. Genes: GEV33_004944 (A0A8J6HNR8)
